Myo-inositol biosynthesis in Camarhynchus parvulus

Class: Polyol metabolism. Proteins placed by automatic annotation (unreviewed entries).

Sub-pathway: myo-inositol from D-glucose 6-phosphate
Step 1 of 2: inositol-3-phosphate synthase (EC 5.5.1.4). Genes: ENSCPVG00000014533.2 (A0A8C3NLV6)
  D-glucose 6-phosphate = 1D-myo-inositol 3-phosphate [RHEA:10716]
Step 2 of 2: inositol-phosphate phosphatase (EC 3.1.3.25). Genes: IMPA2 (A0A8C3MD78)
  a myo-inositol phosphate + H2O = myo-inositol + phosphate [RHEA:24056]
Step 2 of 2: inositol-phosphate phosphatase (EC 3.1.3.25); D-galactose 1-phosphate phosphatase (EC 3.1.3.94). Genes: ENSCPVG00000008885.2 (A0A8C3MXB0)
  a myo-inositol phosphate + H2O = myo-inositol + phosphate [RHEA:24056]
  alpha-D-galactose 1-phosphate + H2O = D-galactose + phosphate [RHEA:29315]
  1D-myo-inositol 3-phosphate + H2O = myo-inositol + phosphate [RHEA:30739]
  alpha-D-glucose 1-phosphate + H2O = D-glucose + phosphate [RHEA:19933]
  adenosine 2'-phosphate + H2O = adenosine + phosphate [RHEA:37343]
  1D-myo-inositol 5-phosphate + H2O = myo-inositol + phosphate [RHEA:44156]
  1D-myo-inositol 2-phosphate + H2O = myo-inositol + phosphate [RHEA:44152]
  1D-myo-inositol 6-phosphate + H2O = myo-inositol + phosphate [RHEA:44160]
  1D-myo-inositol 1-phosphate + H2O = myo-inositol + phosphate [RHEA:27670]
  glycerol 2-phosphate + H2O = glycerol + phosphate [RHEA:13105]
  1D-myo-inositol 4-phosphate + H2O = myo-inositol + phosphate [RHEA:30735]
  D-glucose 6-phosphate + H2O = D-glucose + phosphate [RHEA:16689]
  beta-D-fructose 1-phosphate + H2O = D-fructose + phosphate [RHEA:35603]
  scyllo-inositol 1-phosphate + H2O = scyllo-inositol + phosphate [RHEA:82131]
